Carbohydrate metabolism > sucrose metabolism > regulation of sucrose/starch partitioning
Arabidopsis thaliana, MapMan bin assignment (PLAZA 5.0)

Identifier: 3.1.5
Parent bin: Carbohydrate metabolism > sucrose metabolism
Child terms with annotated genes: Carbohydrate metabolism > sucrose metabolism > regulation of sucrose/starch partitioning > bifunctional 6-phosphofructo-2-kinase and fructose-2,6-bisphosphatase (1)

Carbohydrate metabolism > sucrose metabolism > regulation of sucrose/starch partitioning > bifunctional 6-phosphofructo-2-kinase and fructose-2,6-bisphosphatase (1):
F2KP
